Organism: Agaricus bisporus var. burnettii JB137-S8. Proteins placed by automatic annotation (unreviewed entries).

Sub-pathway: phosphatidylethanolamine from CDP-diacylglycerol
Step 2 of 2: phosphatidylserine decarboxylase (EC 4.1.1.65). Genes: PSD2 (AGABI1DRAFT_60222, K5WUC2), PSD1 (AGABI1DRAFT_108406, K5X1K0)
  a 1,2-diacyl-sn-glycero-3-phospho-L-serine + H(+) = a 1,2-diacyl-sn-glycero-3-phosphoethanolamine + CO2 [RHEA:20828]

Pathway: phosphatidylethanolamine biosynthesis (phospholipid metabolism) in Agaricus bisporus var. burnettii JB137-S8.
